One subsystem of EMBL GEMs Streptomyces pluripotens MUSC 135, a genome-scale metabolic model of Streptomyces pluripotens MUSC 135: 81 reactions and 72 genes.
The model file names no subsystems; reactions are grouped by the subsystem or pathway that their identifiers have in BiGG, VMH, KEGG or MetaCyc, so a group may be only a fragment of its pathway.

- H+ [extracellular space] + 2 Hydroxymethyl phenol [extracellular space] ⇌ H+ [cytosol] + 2 Hydroxymethyl phenol [cytosol]. 2  hydroxymethyl phenol transport inout via proton symport, no gene assigned.
- 3'-AMP [extracellular space] + H+ [extracellular space] ⇌ H+ [cytosol] + 3'-AMP [cytosol]. 3  AMP transport inout via proton symport, no gene assigned.
- 3'-cmp [extracellular space] + H+ [extracellular space] ⇌ H+ [cytosol] + 3'-cmp [cytosol]. 3  CMP transport in via proton symport, no gene assigned.
- 3'-GMP [extracellular space] + H+ [extracellular space] ⇌ H+ [cytosol] + 3'-GMP [cytosol]. Guanosine 3  phsophate transport inout via proton symport, no gene assigned.
- 3'-UMP [extracellular space] + H+ [extracellular space] ⇌ H+ [cytosol] + 3'-UMP [cytosol]. 3  UMP transport in via proton symport, no gene assigned.
- 4-Hydroxy-L-threonine [extracellular space] ⇌ 4-Hydroxy-L-threonine [periplasm]. 4-hydroxy-L-threonine transport, encoded by WP_039649622.1.
- L Arabinitol [extracellular space] ⇌ L Arabinitol [cytosol]. L arabinitol transport via passive diffusion, no gene assigned.
- Acetyl-cystine-bimane [cytosol] ⇌ Acetyl-cystine-bimane [extracellular space]. ACYSBMNt, no gene assigned.
- Adenosine [extracellular space] + H+ [extracellular space] → Adenosine [cytosol] + H+ [cytosol]. Adenosine transport in via proton symport, encoded by WP_039653287.1.
- ATP [cytosol] + H2O [cytosol] + L-Arabinose [extracellular space] → ADP [cytosol] + L-Arabinose [cytosol] + H+ [cytosol] + Phosphate [cytosol]. L-arabinose transport via ABC system (EC 3.6.3.17), encoded by WP_039654564.1.
- L-Arabinose [extracellular space] + H+ [extracellular space] ⇌ L-Arabinose [cytosol] + H+ [cytosol]. L-arabinose transport via proton symport, encoded by WP_039651824.1.
- Phosphoenolpyruvate [cytosol] + Arbutin [extracellular space] → Arbutin 6-phosphate [cytosol] + Pyruvate [cytosol]. Arbutin transport via PEPPyr PTS, no gene assigned.
- L-Asparagine [extracellular space] + H+ [extracellular space] ⇌ L-Asparagine [cytosol] + H+ [cytosol]. L asparagine reversible transport via proton symport, encoded by WP_043404826.1.
- Beta-Alanine [extracellular space] + H+ [extracellular space] → Beta-Alanine [cytosol] + H+ [cytosol]. Beta Alanine transport in via proton symport, encoded by WP_039649579.1.
- Bimane [cytosol] ⇌ Bimane [extracellular space]. BMNt, no gene assigned.
- ATP [cytosol] + Calcium [cytosol] + H2O [cytosol] → ADP [cytosol] + H+ [cytosol] + Phosphate [cytosol] + Calcium [extracellular space]. Calcium efflux  via ABC system (EC 3.6.3, 3.6.3.8), encoded by WP_078858953.1.
- Calcium [cytosol] + H+ [extracellular space] ⇌ H+ [cytosol] + Calcium [extracellular space]. Calcium transport inout via proton antiporter, encoded by WP_039656132.1.
- ATP [cytosol] + Cadmium [cytosol] + H2O [cytosol] → ADP [cytosol] + H+ [cytosol] + Phosphate [cytosol] + Cadmium [extracellular space]. Cadmium transport out via ABC system (EC 3.6.3.46), encoded by WP_086083690.1.
- Cadmium [cytosol] + H+ [extracellular space] + Potassium [extracellular space] → H+ [cytosol] + Potassium [cytosol] + Cadmium [extracellular space]. Cadminum transport out via antiport, encoded by WP_039655441.1.
- Phosphoenolpyruvate [cytosol] + Cellobiose [extracellular space] → Pyruvate [periplasm] + 6pgg c [cytosol]. Cellobiose transport via PEP:Pyr PTS, no gene assigned.
- ATP [cytosol] + H2O [cytosol] + Choline [extracellular space] → ADP [cytosol] + Choline [cytosol] + H+ [cytosol] + Phosphate [cytosol]. Choline transport via ABC system, encoded by WP_039648515.1 and WP_039648521.1 and WP_043407813.1 and WP_086083781.1.
- Co2+ [cytosol] ⇌ Co2+ [extracellular space]. Cobalt (Co+2) transport via diffusion (extracellular to cytoplasm), encoded by WP_039656040.1.
- Cytosine [extracellular space] + H+ [extracellular space] → Cytosine [cytosol] + H+ [cytosol]. Cytosine transport in via proton symport, encoded by WP_039653287.1.
- H+ [extracellular space] + Diacetyl [cytosol] → H+ [cytosol] + Diacetyl [extracellular space]. Diacetyl transport out via proton antiport, no gene assigned.
- D-Alanine [extracellular space] + H+ [extracellular space] ⇌ D-Alanine [cytosol] + H+ [cytosol]. D-alanine transport via proton symport, encoded by WP_039656253.1 or WP_039657726.1.
- Dihydroxyacetone [extracellular space] ⇌ Dihydroxyacetone [cytosol]. Dihydroxyacetone transport via facilitated diffusion, no gene assigned.
- H+ [extracellular space] + D-Serine [extracellular space] ⇌ H+ [cytosol] + D-Serine [cytosol]. D-serine transport via proton symport, encoded by WP_039656253.1 or WP_039657726.1.
- 1-deoxy-D-xylulose [extracellular space] ⇌ 1-deoxy-D-xylulose [periplasm]. 1-deoxy-d-xyluose transport, encoded by WP_039649622.1.
- ATP [cytosol] + H2O [cytosol] + Fe2+ [extracellular space] → ADP [cytosol] + Fe2+ [cytosol] + H+ [cytosol] + Phosphate [cytosol]. Iron (II) transport via ABC system, encoded by WP_043434583.1 or WP_043435727.1 or (WP_039648765.1 and WP_052319036.1).
- ATP [cytosol] + H2O [cytosol] + Fe3+ [extracellular space] → ADP [cytosol] + Fe3+ [cytosol] + H+ [cytosol] + Phosphate [cytosol]. Iron (III) transport via ABC system (EC 3.6.3.30), encoded by WP_039648765.1 and WP_052319036.1.
- D-Fructose [periplasm] + H+ [periplasm] → D-Fructose [cytosol] + H+ [cytosol]. D-fructose transport in via proton symport (periplasm), encoded by WP_039656498.1.
- Fumarate [extracellular space] + H+ [extracellular space] ⇌ Fumarate [cytosol] + H+ [cytosol]. Fumarate reversible transport via symport, encoded by WP_043434847.1.
- D-Galactose [extracellular space] + H+ [extracellular space] → D-Galactose [cytosol] + H+ [cytosol]. D galactose transport in via proton symport, encoded by WP_039651824.1.
- D-Galacturonate [extracellular space] + H+ [extracellular space] ⇌ D-Galacturonate [cytosol] + H+ [cytosol]. D-galacturonate transport via proton symport, reversible, no gene assigned.
- ATP [cytosol] + H2O [cytosol] + D-Glucose [extracellular space] → ADP [cytosol] + D-Glucose [cytosol] + H+ [cytosol] + Phosphate [cytosol]. D-glucose transport via ABC system (EC 3.6.3.17), encoded by WP_039654453.1 and WP_039654454.1 and WP_052270068.1.
- Phosphoenolpyruvate [cytosol] + D-Glucose [extracellular space] → D-Glucose 6-phosphate [cytosol] + Pyruvate [cytosol]. D-glucose transport via PEP:Pyr PTS, encoded by (WP_039654868.1 and WP_043435251.1) or (WP_039654868.1 and WP_039654869.1 and WP_043435251.1).
- ATP [cytosol] + H2O [cytosol] + L-Glutamine [extracellular space] → ADP [cytosol] + L-Glutamine [cytosol] + H+ [cytosol] + Phosphate [cytosol]. L-glutamine transport via ABC system (EC 3.6.3.21), encoded by WP_039652568.1 and WP_039652570.1 and WP_039652572.1 and WP_039655318.1.
- ATP [cytosol] + H2O [cytosol] + L-Glutamate [extracellular space] → ADP [cytosol] + L-Glutamate [cytosol] + H+ [cytosol] + Phosphate [cytosol]. L-glutamate transport via ABC system (EC 3.6.3.21), encoded by WP_039655317.1 and WP_039655318.1.
- ATP [cytosol] + H2O [cytosol] + Glycine betaine [extracellular space] → ADP [cytosol] + Glycine betaine [cytosol] + H+ [cytosol] + Phosphate [cytosol]. Glycine betaine transport via ABC system, encoded by WP_039648515.1 and WP_039648521.1 and WP_043407813.1 and WP_086083781.1.
- Glycine betaine [extracellular space] + H+ [extracellular space] ⇌ Glycine betaine [cytosol] + H+ [cytosol]. Glycine betaine transport via proton symport, reversible, no gene assigned.
- Glycerol [extracellular space] → Glycerol [cytosol]. Glycerol transport via uniport (facilitated diffusion), encoded by WP_039648731.1.
- ATP [cytosol] + H2O [cytosol] + Hexanesulfonate [extracellular space] → ADP [cytosol] + H+ [cytosol] + Phosphate [cytosol] + Hexanesulfonate [cytosol]. Hexanesulfonate transport via ABC system, no gene assigned.
- H+ [extracellular space] + L-Histidine [extracellular space] ⇌ H+ [cytosol] + L-Histidine [cytosol]. L histidine reversible transport via proton symport, encoded by WP_078858731.1.
- H+ [extracellular space] + Hydroquinone [extracellular space] ⇌ H+ [cytosol] + Hydroquinone [cytosol]. Hydroquinone transport inout via proton symport, no gene assigned.
- H+ [extracellular space] + Inosine [extracellular space] → H+ [cytosol] + Inosine [cytosol]. Inosine transport in via proton symport, encoded by WP_039653287.1.
- H+ [extracellular space] + Myo-Inositol [extracellular space] ⇌ H+ [cytosol] + Myo-Inositol [cytosol]. Inositol transport in via proton symport, encoded by WP_039651824.1.
- Potassium [extracellular space] → Potassium [cytosol]. Potassium transport via uniport (facilitated diffusion), encoded by WP_039654498.1.
- H+ [extracellular space] + L-Malate [extracellular space] ⇌ H+ [cytosol] + L-Malate [cytosol]. L malate reversible transport via proton symport, encoded by WP_043434847.1.
- ATP [cytosol] + H2O [cytosol] + Maltose [extracellular space] → ADP [cytosol] + H+ [cytosol] + Maltose [cytosol] + Phosphate [cytosol]. Maltose transport via ABC system (EC 3.6.3.19), encoded by WP_039654453.1 and WP_039654454.1 and WP_052270068.1.
- ATP [cytosol] + H2O [cytosol] + Maltoheptaose [extracellular space] → ADP [cytosol] + H+ [cytosol] + Maltoheptaose [cytosol] + Phosphate [cytosol]. MALTHPabc, encoded by WP_039654453.1 and WP_039654454.1 and WP_052270068.1.
- ATP [cytosol] + H2O [cytosol] + L-Methionine [extracellular space] → ADP [cytosol] + H+ [cytosol] + L-Methionine [cytosol] + Phosphate [cytosol]. L-methionine transport via ABC system, encoded by WP_039648872.1 and WP_039654410.1 and WP_043407305.1.
- Magnesium [extracellular space] → Magnesium [cytosol]. Magnesium transport in/out via permease (no H+), encoded by WP_039656040.1 or WP_039658025.1 or WP_043407961.1.
- H+ [extracellular space] + Mn2+ [extracellular space] → H+ [cytosol] + Mn2+ [cytosol]. Manganese transport in via proton symport, no gene assigned.
- Sodium [cytosol] + 2 H+ [extracellular space] → 2 H+ [cytosol] + Sodium [extracellular space]. Sodium proton antiporter (H:NA is 2), encoded by WP_039651238.1.
- ATP [cytosol] + H2O [cytosol] + Nickel [extracellular space] → ADP [cytosol] + H+ [cytosol] + Nickel [cytosol] + Phosphate [cytosol]. Nickel transport via ABC system (EC 3.6.3.24), encoded by WP_039650184.1.
- Nitrite [cytosol] + Nitrate [extracellular space] → Nitrate [cytosol] + Nitrite [extracellular space]. Nitrate transport in via nitrite antiport, encoded by WP_071659326.1.
- H+ [periplasm] + Undecaprenyl diphosphate galactose-rhamnose-mannose-abequose-acetyl [cytosol] → H+ [cytosol] + Undecaprenyl diphosphate galactose-rhamnose-mannose-abequose-acetyl [periplasm]. O-antigen unit (O5) translocase, no gene assigned.
- Undecaprenyl diphosphate galactose-rhamnose-mannose-abequose-acetyl [periplasm] → Undecaprenyl diphosphate galactose-rhamnose-mannose-abequose-acetyl [extracellular space]. O-antigen unit (O5) translocase, no gene assigned.
- Phthiocerol dimycocerosate A (Mtb) [cytosol] → Phthiocerol dimycocerosate A (Mtb) [extracellular space]. Pdima translocase, no gene assigned.
- ATP [cytosol] + H2O [cytosol] + Phosphate [extracellular space] → ADP [cytosol] + H+ [cytosol] + 2 Phosphate [cytosol]. Phosphate transport via ABC system (EC 3.6.3.27), encoded by WP_039654686.1.
- ATP [cytosol] + H2O [cytosol] + L-Proline [extracellular space] → ADP [cytosol] + H+ [cytosol] + Phosphate [cytosol] + L-Proline [cytosol]. L-proline transport via ABC system, encoded by WP_039648515.1 and WP_039648521.1 and WP_043407813.1 and WP_086083781.1.
- ATP [cytosol] + H2O [cytosol] + Putrescine [extracellular space] → ADP [cytosol] + H+ [cytosol] + Phosphate [cytosol] + Putrescine [cytosol]. Putrescine transport via ABC system (EC 3.6.3.31), encoded by WP_039656409.1 and WP_039656411.1 and WP_039656412.1 and WP_039656423.1.
- Putrescine [cytosol] + Agmatine [periplasm] ⇌ Agmatine [cytosol] + Putrescine [periplasm]. Agmatine/putrescine antiporter (periplasm), no gene assigned.
- H+ [extracellular space] + Raffinose [extracellular space] → H+ [cytosol] + Raffinose [cytosol]. Raffinose transport in via proton symport, no gene assigned.
- H+ [extracellular space] + L-Serine [extracellular space] ⇌ H+ [cytosol] + L-Serine [cytosol]. L serine reversible transport via proton symport, encoded by WP_039657726.1.
- H+ [extracellular space] + Sulfate [extracellular space] → H+ [cytosol] + Sulfate [cytosol]. Sulfate transport in via proton symport, encoded by WP_071659079.1.
- ATP [cytosol] + H2O [cytosol] + Spermidine [extracellular space] → ADP [cytosol] + H+ [cytosol] + Phosphate [cytosol] + Spermidine [cytosol]. Spermidine transport via ABC system (EC 3.6.3.31), encoded by WP_039656409.1 and WP_039656411.1 and WP_039656412.1 and WP_039656423.1.
- Sulfur [extracellular space] ⇌ Sulfur [cytosol]. Sulfur diffusion, spontaneous (no gene).
- H+ [extracellular space] + L-Threonine [extracellular space] ⇌ H+ [cytosol] + L-Threonine [cytosol]. L threonine reversible transport via proton symport, encoded by WP_039654251.1.
- ATP [cytosol] + H2O [cytosol] + Trehalose [extracellular space] → ADP [cytosol] + H+ [cytosol] + Phosphate [cytosol] + Trehalose [cytosol]. Trehalose  transport via ABC system, encoded by WP_039654453.1 and WP_039654454.1 and WP_052270068.1.
- H+ [extracellular space] + Uracil [extracellular space] → H+ [cytosol] + Uracil [cytosol]. Uracil transport in via proton symport, encoded by WP_086083791.1.
- H+ [extracellular space] + Urate [extracellular space] ⇌ H+ [cytosol] + Urate [cytosol]. Urate permease, encoded by WP_043408246.1.
- H+ [extracellular space] + Xanthine [extracellular space] → H+ [cytosol] + Xanthine [cytosol]. Xanthine transport in via proton symport, encoded by WP_043408246.1.
- ATP [cytosol] + H2O [cytosol] + D-Xylose [extracellular space] → ADP [cytosol] + H+ [cytosol] + Phosphate [cytosol] + D-Xylose [cytosol]. D-xylose transport via ABC system, encoded by (WP_039648013.1 and WP_086083511.1 and WP_086083779.1) or (WP_039648630.1 and WP_039648640.1 and WP_071659133.1) or (WP_039654453.1 and WP_039654454.1 and WP_052270068.1).
- H+ [extracellular space] + D-Xylose [extracellular space] → H+ [cytosol] + D-Xylose [cytosol]. D-xylose transport in via proton symport, encoded by WP_039651824.1.
- ATP [cytosol] + H2O [cytosol] + Cu2+ [extracellular space] → ADP [cytosol] + Cu2+ [cytosol] + H+ [cytosol] + Phosphate [cytosol]. Copper transport via ABC system (EC 3.6.3.4), encoded by WP_043434335.1.
- ATP [cytosol] + Cu2+ [cytosol] + H2O [cytosol] → ADP [cytosol] + H+ [cytosol] + Phosphate [cytosol] + Cu2+ [extracellular space]. Copper export via ATPase (EC 3.6.3.4), encoded by WP_043434335.1 or WP_052319098.1 or WP_078859123.1.
- ATP [cytosol] + H2O [cytosol] + D-Ribose [extracellular space] → ADP [cytosol] + H+ [cytosol] + Phosphate [cytosol] + D-Ribose [cytosol]. D-ribose transport via ABC system (EC 3.6.3.17), encoded by (WP_039654453.1 and WP_039654454.1 and WP_052270068.1) or (WP_039648281.1 and WP_039648644.1 and WP_039649875.1 and WP_071659133.1) or (WP_039649875.1 and WP_039649879.1 and WP_039652935.1 and WP_043432482.1).
- ATP [cytosol] + H2O [cytosol] + D-Ribose [cytosol] → ADP [cytosol] + H+ [cytosol] + Phosphate [cytosol] + D-Ribose [extracellular space]. D ribose transport out via ABC system, encoded by WP_039649875.1 and WP_039649879.1 and WP_039652935.1 and WP_043432482.1.
- Zinc [cytosol] + H+ [extracellular space] + Potassium [extracellular space] → H+ [cytosol] + Potassium [cytosol] + Zinc [extracellular space]. Zinc transport out via antiport, encoded by WP_039655441.1.
- ATP [cytosol] + H2O [cytosol] + Zinc [extracellular space] → ADP [cytosol] + H+ [cytosol] + Phosphate [cytosol] + Zinc [cytosol]. Zinc transport via ABC system (EC 3.6.3.5), encoded by WP_039649644.1 and WP_039654650.1 and WP_039654651.1.

Genes: WP_039649622.1, WP_039653287.1, WP_039654564.1, WP_039651824.1, WP_043404826.1, WP_039649579.1, WP_078858953.1, WP_039656132.1, WP_086083690.1, WP_039655441.1, WP_039648515.1, WP_039648521.1, WP_043407813.1, WP_086083781.1, WP_039656040.1, WP_043434335.1, WP_052319098.1, WP_078859123.1, WP_039656253.1, WP_039657726.1, WP_043434583.1, WP_043435727.1, WP_039648765.1, WP_052319036.1, WP_039656498.1, WP_043434847.1, WP_039654453.1, WP_039654454.1, WP_052270068.1, WP_039654868.1, WP_043435251.1, WP_039654869.1, WP_039652568.1, WP_039652570.1, WP_039652572.1, WP_039655318.1, WP_039655317.1, WP_039648731.1, WP_078858731.1, WP_039654498.1, WP_039648872.1, WP_039654410.1, WP_043407305.1, WP_039658025.1, WP_043407961.1, WP_039651238.1, WP_039650184.1, WP_071659326.1, WP_039654686.1, WP_039656409.1, WP_039656411.1, WP_039656412.1, WP_039656423.1, WP_039648281.1, WP_039648644.1, WP_039649875.1, WP_071659133.1, WP_039649879.1, WP_039652935.1, WP_043432482.1, WP_071659079.1, WP_039654251.1, WP_086083791.1, WP_043408246.1, WP_039648013.1, WP_086083511.1, WP_086083779.1, WP_039648630.1, WP_039648640.1, WP_039649644.1, WP_039654650.1, WP_039654651.1

Subsystem: Transport